Solanum_lycopersicum_SEED_model (samseaver/Plant_Metabolomics_Chapter): ubiquinol-9 biosynthesis (prokaryotic)
Organism: Solanum lycopersicum
4 reactions and 2 genes.
The model file names no subsystems; reactions are grouped by the subsystem or pathway that their identifiers have in BiGG, VMH, KEGG or MetaCyc, so a group may be only a fragment of its pathway.

- O2 + 2 H+ + 2-methoxy-6-(all-trans-nonaprenyl)phenol => H2O + 2-methoxy-6-all trans-nonaprenyl-1,4-benzoquinol in the mitochondria_0. RXN-9241 (EC 1.14.3.-), encoded by unknown gene.
- S-Adenosyl-L-methionine + 2-methoxy-6-all trans-nonaprenyl-1,4-benzoquinol => S-Adenosyl-homocysteine + H+ + 2-methoxy-3-methyl-6-all-trans-nonaprenyl-1,4-benzoquinol in the mitochondria_0. RXN-9242 (EC 2.1.1.201), encoded by Solyc01g081470.2.1.
- S-Adenosyl-L-methionine + 3-demethylubiquinol-9 <=> S-Adenosyl-homocysteine + H+ + 2,3-dimethoxy-5-methyl-6-[(2E,6E,10E,14E,18E,22E,26E,30E)-3,7,11,15,19,23,27,31,35-nonamethylhexatriaconta-2,6,10,14,18,22,26,30,34-nonaen-1-yl]benzene-1,4-diol in the mitochondria_0. 3 Demethylubiquinone 9 3 O methyltransferase m0 (EC 2.1.1.64), encoded by Solyc07g055850.2.1.
- NADH + O2 + H+ + 2-methoxy-3-methyl-6-all-trans-nonaprenyl-1,4-benzoquinol <=> H2O + NAD + 3-demethylubiquinol-9 in the mitochondria_0. RXN-9243 (EC 1.14.-.-), encoded by unknown gene.

Genes: Solyc07g055850.2.1, Solyc01g081470.2.1